Phytohormone action > auxin > biosynthesis > indole-3-acetamide (IAM) pathway > indole-3-acetamide hydrolase
Oropetium thomaeum, MapMan bin assignment (PLAZA 5.0)

Identifier: 11.2.1.2.1
Parent bin: Phytohormone action > auxin > biosynthesis > indole-3-acetamide (IAM) pathway

Genes assigned to this bin (1):
- Ot_Chr3_g09778
